Organism: Marine Group I thaumarchaeote SCGC AAA799-D11. Proteins placed by automatic annotation (unreviewed entries).

Sub-pathway: 5-amino-1-(5-phospho-D-ribosyl)imidazole-4-carboxamide from 5-amino-1-(5-phospho-D-ribosyl)imidazole-4-carboxylate
Step 2 of 2: adenylosuccinate lyase (EC 4.3.2.2). Genes: purB (AAA799D11_01361, A0A087RPK4)
  (2S)-2-[5-amino-1-(5-phospho-beta-D-ribosyl)imidazole-4-carboxamido]succinate = 5-amino-1-(5-phospho-beta-D-ribosyl)imidazole-4-carboxamide + fumarate [RHEA:23920]
  N(6)-(1,2-dicarboxyethyl)-AMP = fumarate + AMP [RHEA:16853]

Sub-pathway: N(1)-(5-phospho-D-ribosyl)glycinamide from 5-phospho-alpha-D-ribose 1-diphosphate
Step 2 of 2: phosphoribosylamine--glycine ligase (EC 6.3.4.13). Genes: purD (AAA799D11_00943, A0A087RRP0)
  5-phospho-beta-D-ribosylamine + glycine + ATP = N(1)-(5-phospho-beta-D-ribosyl)glycinamide + ADP + phosphate + H(+) [RHEA:17453]

Sub-pathway: N(2)-formyl-N(1)-(5-phospho-D-ribosyl)glycinamide from N(1)-(5-phospho-D-ribosyl)glycinamide (10-formyl THF route)
Step 1 of 1: phosphoribosylglycinamide formyltransferase 1 (EC 2.1.2.2). Genes: purN (AAA799D11_00938, A0A087RRN5)
  N(1)-(5-phospho-beta-D-ribosyl)glycinamide + (6R)-10-formyltetrahydrofolate = N(2)-formyl-N(1)-(5-phospho-beta-D-ribosyl)glycinamide + (6S)-5,6,7,8-tetrahydrofolate + H(+) [RHEA:15053]

Sub-pathway: 5-amino-1-(5-phospho-D-ribosyl)imidazole from N(2)-formyl-N(1)-(5-phospho-D-ribosyl)glycinamide
Step 2 of 2: phosphoribosylformylglycinamidine cyclo-ligase (EC 6.3.3.1). Genes: purM (AAA799D11_00569, A0A087RT22)
  2-formamido-N(1)-(5-O-phospho-beta-D-ribosyl)acetamidine + ATP = 5-amino-1-(5-phospho-beta-D-ribosyl)imidazole + ADP + phosphate + H(+) [RHEA:23032]

Pathway: IMP biosynthesis via de novo pathway (purine metabolism) in Marine Group I thaumarchaeote SCGC AAA799-D11.
